Organism: Gallus gallus

Ligands in cell-cell communication lists:
1. BMP10: listed by ConnectomeDB2025; inferred from the human pair; PMID 16049014, 22718755, 35643319
2. BMP15: listed by ConnectomeDB2025; inferred from the human pair; PMID 12419820
3. BMP2 (Bone morphogenetic protein 2 (Fragment)): listed by ConnectomeDB2025; inferred from the human pair; PMID 21702718, 9748228
4. BMP3: listed by ConnectomeDB2025; inferred from the human pair; PMID 17924656
5. BMP4 (Bone morphogenetic protein 4): listed by ConnectomeDB2025; inferred from the human pair; PMID 28126904
6. BMP6: listed by ConnectomeDB2025; inferred from the human pair; PMID 10504300
7. BMP7: listed by ConnectomeDB2025; inferred from the human pair; PMID 12667445, 19735544, 7790373, 9748228
8. BMP8A: listed by ConnectomeDB2025; inferred from the human pair; PMID 28465413
9. GDF10: listed by ConnectomeDB2025; inferred from the human pair; PMID 22155034
10. GDF11: listed by ConnectomeDB2025; inferred from the human pair; PMID 12414726, 35643319
11. GDF2: listed by ConnectomeDB2025; inferred from the human pair; PMID 17311849, 22718755
12. GDF3: listed by ConnectomeDB2025; inferred from the human pair; PMID 17936261
13. GDF5: listed by ConnectomeDB2025; inferred from the human pair; PMID 8702914
14. GDF6: listed by ConnectomeDB2025; inferred from the human pair; PMID 16049014, 21702718
15. GDF7: listed by ConnectomeDB2025; inferred from the human pair; PMID 16049014, 21702718
16. INHA (Inhibin alpha chain): listed by ConnectomeDB2025; inferred from the human pair; PMID 12493742
17. INHBA (Inhibin beta A chain): listed by ConnectomeDB2025; inferred from the human pair; PMID 15196700, 35643319, 9032295
18. INHBB (Inhibin beta B chain): listed by ConnectomeDB2025; inferred from the human pair; PMID 15196700, 28126904, 35643319, 9872992
19. INHBE: listed by ConnectomeDB2025; inferred from the human pair; PMID 25180271, 9748228
20. LEFTY1: listed by ConnectomeDB2025; inferred from the human pair; PMID 11952836
21. MSTN (Growth/differentiation factor 8): listed by ConnectomeDB2025; inferred from the human pair; PMID 11459935, 25641196
22. NODAL: listed by ConnectomeDB2025; inferred from the human pair; PMID 11952836

Receptor: ACVR2A
Protein name: Activin receptor type-2A